# Sphingolipid metabolism - Lactococcus formosensis
KEGG pathway lfo00600
Organism: Lactococcus formosensis (Prokaryotes > Bacteria > Bacilli > Lactococcus)
Projected from a reference pathway through KEGG orthologs, so not all of it need apply to this organism.
Only part of this genome's gene assignments is listed here.
Class: Metabolism > Lipid metabolism

Reactions:
Gangliotriaosylceramide-II3 sulfate => Lactosylceramide sulfate. Gangliotriaosylceramide-II3 sulfate + H2O <=> Lactosylceramide sulfate + N-Acetyl-D-galactosamine (R12963, EC 3.2.1.52). Catalysed by hexosaminidase: LMK00_08840.
Globoside => alpha-D-Galactosyl-(1->4)-beta-D-galactosyl-(1->4)-beta-D-glucosyl-(1<->1)-ceramide. alpha-D-Galactosyl-(1->4)-beta-D-galactosyl-(1->4)-beta-D-glucosyl-(1<->1)-ceramide + N-Acetyl-D-galactosamine <=> Globoside + H2O (R04184, EC 3.2.1.52). Catalysed by hexosaminidase: LMK00_08840.
N-Acetyl-D-galactosaminyl-(N-acetylneuraminyl)-D-galactosyl-D-glucosylceramide => GM3. N-Acetyl-D-galactosaminyl-(N-acetylneuraminyl)-D-galactosyl-D-glucosylceramide + H2O <=> GM3 + N-Acetyl-D-galactosamine (R04586, EC 3.2.1.52). Catalysed by hexosaminidase: LMK00_08840.
GA2 => Lactosylceramide. GA2 + H2O <=> Lactosylceramide + N-Acetyl-D-galactosamine (R03492, EC 3.2.1.52). Catalysed by hexosaminidase: LMK00_08840.
